Organism: Mus musculus (translated from human by orthology)
Evidence: text mining, prediction, high-throughput screens or automatic expansion of pathway diagrams; not curated as such by hand

Text-mined or predicted regulation:
- Transcription factors without a cited paper, each regulates transcription of [this gene product]: Ascl1, Atf2, Bach2, Bcl11a, Bcl6, Bhlhe22, Bhlhe40, Crem, Ebf1, Elf1, Hmgn3, Irf4, Klf5, Klf9, Maf, Max, Mef2a, Mef2c, Mnt, Myb, Myc, Myod1, Nfatc1, Nfic, Nfkb2, Pax5, Prox1, Rbpj, Rela, Relb, Runx3, Smad5, Snai2, Sox11, Stat5a, Tbx21, Tcf12, Tcf7, Terf1, Yy1, Zeb1, Znf207, Znf639 [ReMap, DoRothEA confidence D]; Bach1 [HOCOMOCO, ReMap, DoRothEA confidence C]; Batf, Nfkb1, Spib, Tcf3, Vdr [ARACNe-GTEx, ReMap, DoRothEA confidence C]; Ctcf, E2f1, E2f4, Esr1, Ets1, Foxa1, Gata2, Gata3, Hnf4a, Runx1, Tfap2c, Tp53, Znf263 [PAZAR, DoRothEA confidence D]; Egr1 [PAZAR, ReMap, DoRothEA confidence B]; Junb [JASPAR, ReMap, DoRothEA confidence C]; Spi1 [ARACNe-GTEx, PAZAR, DoRothEA confidence D]; Stat1 [ARACNe-GTEx, PAZAR, ReMap, DoRothEA confidence B]

Target: Vopp1
Identifier: Q8R1C3
Protein name: WW domain binding protein VOPP1